MapMan bin: Protein translocation > mitochondrion > inner mitochondrion membrane TIM22 insertion system > component Tim10
Species: Hordeum vulgare
Database: MapMan bin assignment (PLAZA 5.0)
Identifier: 23.2.4.4
Parent bin: Protein translocation > mitochondrion > inner mitochondrion membrane TIM22 insertion system

Genes assigned to this bin (1):
- Horvu_MOREX_5H01G683900
